Type III secretion system in Sphaerotilus sulfidivorans D-507

Genome GCF_008329925.1 (Betaproteobacteria); 5 of 37 orthologous groups present.

- MltE, Lytic murein transglycosylase or regulatory protein (may contain LysM/invasin domain), includes type III secretion system proteins IagB/IpgF/YsaH (COG0741): EWH46_RS02780 (WP_149502562.1, 223 aa), EWH46_RS06455 (WP_149503186.1, 312 aa), EWH46_RS08800 (WP_244954485.1, 545 aa), EWH46_RS16975 (WP_149504910.1, 682 aa)
- SctL, Flagellar biosynthesis/Type III secretion system stator protein FliH/YscL/OrgB/HrpE, SctL family (COG1317): EWH46_RS13550 (WP_149504361.1, 285 aa)
- SctN, Flagellar biosynthesis/Type III secretion system ATPase FliI/YscN/InvC/EscN, SctN family (COG1157): EWH46_RS13545 (WP_273469964.1, 476 aa)
- SctQ, Flagellar biosynthesis/Type III secretion system protein FliN/YscQ/SpaO/HrcQ, SctQ family (COG1886): EWH46_RS13520 (WP_244954310.1, 148 aa)
- YopM, Type III secretion system effector YopM, contains leucine-rich repeats (COG4886): EWH46_RS17615 (WP_149505023.1, 444 aa), EWH46_RS18045 (WP_187775535.1, 1298 aa)
Not found in this genome: FlgN (COG3418), LcrH (COG6021), LcrQ (COG6030), SctA (COG6009), SctB (COG6010), SctD (COG6011), SctE (COG5613), SctF (COG6012), SctG (COG3126), SctI (COG6013), SctJ (COG4669), SctK (COG6014), SctO (COG6015), SctP (COG6016), SctR (COG4790), SctS (COG4794), SctT (COG4791), SctU (COG4792), SctV (COG4789), SctW (COG6017), SycN (COG6023), TyeA (COG6024), YlqH (COG2257), YopE (COG6025), YopH (COG5599), YopP (COG6026), YopR (COG6028), YopT (COG6029), YscB (COG6020), YscE (COG6019), YscG (COG6018), YscX (COG6022)
